A KEGG organism pathway
Organism: Desulfarculus baarsii (Prokaryotes > Bacteria > Thermodesulfobacteriota > Desulfarculus)
Derived from the reference map by orthology, which does not show that the pathway is active here.

Reaction sequence 1:
1. D-Glucose 1-phosphate => dTDP-glucose. dTTP + D-Glucose 1-phosphate <=> Diphosphate + dTDP-glucose (R02328, EC 2.7.7.24). Catalysed by glucose-1-phosphate thymidylyltransferase: Deba_2290.
2. dTDP-glucose => dTDP-4-oxo-6-deoxy-D-glucose. dTDP-glucose <=> dTDP-4-oxo-6-deoxy-D-glucose + H2O (R06513, EC 4.2.1.46). Catalysed by dTDP-glucose 4,6-dehydratase: Deba_2288.
3. dTDP-4-oxo-6-deoxy-D-glucose <=> dTDP-4-dehydro-beta-L-rhamnose (R06514, EC 5.1.3.13). Catalysed by dTDP-4-dehydrorhamnose 3,5-epimerase: Deba_2291.
4. dTDP-4-dehydro-beta-L-rhamnose => dTDP-L-rhamnose. dTDP-L-rhamnose + NADP+ <=> dTDP-4-dehydro-beta-L-rhamnose + NADPH + H+ (R02777, EC 1.1.1.133). Catalysed by dTDP-4-dehydrorhamnose reductase: Deba_2289, Deba_1026.

Further reactions:
  D-Glucose 1-phosphate <=> D-Glucose 6-phosphate (R08639, EC 5.4.2.2). Catalysed by phosphoglucomutase: Deba_0121; phosphomannomutase / phosphoglucomutase: Deba_2695.
  1D-myo-Inositol 3-phosphate => myo-Inositol. 1D-myo-Inositol 3-phosphate + H2O <=> myo-Inositol + Orthophosphate (R01187, EC 3.1.3.25). Catalysed by myo-inositol-1(or 4)-monophosphatase: Deba_0867.
  D-Glucose => D-Glucose 6-phosphate. ATP + D-Glucose <=> ADP + D-Glucose 6-phosphate (R00299, EC 2.7.1.2). Catalysed by glucokinase: Deba_0396.

The pathway described above: Streptomycin biosynthesis - Desulfarculus baarsii
KEGG pathway dbr00521
Class: Metabolism > Biosynthesis of other secondary metabolites

Modules complete in this genome:
  dTDP-L-Rha biosynthesis, Glc-1P => dTDP-L-Rha (M00793)
